DUMP biosynthesis in Pyrobaculum oguniense TE7

Class: Pyrimidine metabolism. Proteins placed by automatic annotation (unreviewed entries).

Sub-pathway: dUMP from dCTP (dUTP route)
Step 1 of 2: dCTP deaminase (EC 3.5.4.13). Genes: dcd (Pogu_0049, H6Q646)
  dCTP + H2O + H(+) = dUTP + NH4(+) [RHEA:22680]
